# Cell cycle organisation > mitosis and meiosis > meiotic recombination > meiotic crossover > FIGL1-FLIP meiotic crossover regulator complex > component FLIP

Organism: Medicago truncatula
Source: MapMan bin assignment (PLAZA 5.0)

Genes assigned to this bin (1):
- Medtr1g090050

Identifier: 13.3.5.5.5.2
Parent bin: Cell cycle organisation > mitosis and meiosis > meiotic recombination > meiotic crossover > FIGL1-FLIP meiotic crossover regulator complex
